Organism: Natrononativus amylolyticus CGA73, genome GCF_024362525.1 (Euryarchaeota); 1 of 8 orthologous groups of one pathway present.

- RpiA, Ribose 5-phosphate isomerase A (COG0120; EC 5.3.1.6): NMQ11_RS00095 (WP_255169353.1, 233 aa)
  aldehydo-D-ribose 5-phosphate = D-ribulose 5-phosphate
Not found in this genome: Zwf (COG0364), Pgl (COG0363), Gnd (COG0362), Rpe (COG0036), RpiB (COG0698), TktA (COG0021), TalB (COG0176)

Pathway or system: Pentose phosphate pathway.
